DNA replication in Candidatus Kinetoplastidibacterium desouzai TCC079E

Class: Genetic information processing. Proteins placed by automatic annotation (unreviewed entries).

Member: ribonucleoside-diphosphate reductase (EC 1.17.4.1). Genes: CDSE_0042 (M1L332), CDSE_0041 (M1LN71)
  a 2'-deoxyribonucleoside 5'-diphosphate + [thioredoxin]-disulfide + H2O = a ribonucleoside 5'-diphosphate + [thioredoxin]-dithiol [RHEA:23252]
